Nicotinate and nicotinamide metabolism - Paenibacillus barcinonensis
KEGG pathway pbac00760
Organism: Paenibacillus barcinonensis (Prokaryotes > Bacteria > Bacilli > Paenibacillus)
The steps and any description are KEGG's general ones. This genome's genes are matched to them by orthology.
Class: Metabolism > Metabolism of cofactors and vitamins

NAD biosynthesis, aspartate => quinolinate => NAD (module M00115, complete in this genome)
(1) L-Aspartate => Iminoaspartate. L-Aspartate + Oxygen <=> Iminoaspartate + Hydrogen peroxide (R00481, EC 1.4.3.16). Catalysed by L-aspartate oxidase: nadB (HUB98_17385).
(2) Iminoaspartate => Quinolinate. Quinolinate + 2 H2O + Orthophosphate <=> Iminoaspartate + Glycerone phosphate (R04292, EC 2.5.1.72). Catalysed by quinolinate synthase: nadA (HUB98_17380).
(3) Quinolinate => Nicotinate D-ribonucleotide. Nicotinate D-ribonucleotide + Diphosphate + CO2 <=> Quinolinate + 5-Phospho-alpha-D-ribose 1-diphosphate (R03348, EC 2.4.2.19). Catalysed by nicotinate-nucleotide pyrophosphorylase (carboxylating): nadC (HUB98_17390).
(4) Nicotinate D-ribonucleotide <=> Deamino-NAD+. ATP + Nicotinate D-ribonucleotide <=> Diphosphate + Deamino-NAD+ (R03005, EC 2.7.7.18). Catalysed by nicotinate-nucleotide adenylyltransferase: HUB98_08705.
(5) Deamino-NAD+ => NAD+. ATP + Deamino-NAD+ + Ammonia <=> AMP + Diphosphate + NAD+ (R00189, EC 6.3.1.5). Catalysed by NAD+ synthase: nadE (HUB98_20490).

Further reactions
* Nicotinate D-ribonucleotide <=> Nicotinate. Nicotinate D-ribonucleotide + Diphosphate + ADP + Orthophosphate <=> Nicotinate + 5-Phospho-alpha-D-ribose 1-diphosphate + ATP + H2O + H+ (R01724, EC 6.3.4.21). Catalysed by nicotinate phosphoribosyltransferase: HUB98_28405.
* Nicotinate D-ribonucleotide => Nicotinate D-ribonucleoside. Nicotinate D-ribonucleotide + H2O <=> Nicotinate D-ribonucleoside + Orthophosphate (R03346, EC 3.1.3.5). Catalysed by 5'-nucleotidase: HUB98_25790, HUB98_16675; 5'-nucleotidase / UDP-sugar diphosphatase: HUB98_22870.
* Nicotinate D-ribonucleoside <=> Nicotinate. Nicotinate D-ribonucleoside + Orthophosphate <=> Nicotinate + alpha-D-Ribose 1-phosphate + H+ (R02295, EC 2.4.2.1). Catalysed by purine-nucleoside phosphorylase: HUB98_06645, HUB98_10015; purine-nucleoside phosphorylase: deoD (HUB98_02850).
* Nicotinamide D-ribonucleotide <=> NAD+. ATP + Nicotinamide D-ribonucleotide <=> Diphosphate + NAD+ (R00137, EC 2.7.7.18). Catalysed by nicotinate-nucleotide adenylyltransferase: HUB98_08705.
* NAD+ => NADP+. ATP + NAD+ <=> ADP + NADP+ (R00104, EC 2.7.1.23). Catalysed by NAD+ kinase: HUB98_12015.
* NAD+ => Nicotinamide. NAD+ + Histone N6-acetyl-L-lysine + H2O <=> Nicotinamide + Histone-L-lysine + O-Acetyl-ADP-ribose + H+ (R10633, EC 2.3.1.286). Catalysed by NAD-dependent protein deacetylase/lipoamidase: HUB98_10445.
* NAD+ => Nicotinamide. NAD+ + Protein N6-acetyl-L-lysine + H2O <=> Nicotinamide + Protein lysine + O-Acetyl-ADP-ribose + H+ (R10634, EC 2.3.1.286). Catalysed by NAD-dependent protein deacetylase/lipoamidase: HUB98_10445.
* Nicotinamide D-ribonucleotide => Nicotinamide-beta-riboside. Nicotinamide D-ribonucleotide + H2O <=> Nicotinamide-beta-riboside + Orthophosphate (R02323, EC 3.1.3.5). Catalysed by 5'-nucleotidase: HUB98_25790, HUB98_16675; 5'-nucleotidase / UDP-sugar diphosphatase: HUB98_22870.
* Nicotinamide-beta-riboside <=> Nicotinamide. Nicotinamide-beta-riboside + Orthophosphate <=> Nicotinamide + alpha-D-Ribose 1-phosphate (R02294, EC 2.4.2.1). Catalysed by purine-nucleoside phosphorylase: HUB98_06645, HUB98_10015; purine-nucleoside phosphorylase: deoD.

Modules complete in this genome
* NAD biosynthesis, aspartate => quinolinate => NAD (M00115)
